Oxidative phosphorylation in Amnibacterium kyonggiense

Class: Energy metabolism. Proteins placed by automatic annotation (unreviewed entries).

Member: cytochrome-c oxidase (EC 7.1.1.9). Genes: CLV52_1982 (A0A4R7FKY9)
  4 Fe(II)-[cytochrome c] + O2 + 8 H(+)(in) = 4 Fe(III)-[cytochrome c] + 2 H2O + 4 H(+)(out) [RHEA:11436]
